L-serine biosynthesis in Candidatus Frankia alpina

Class: Amino-acid biosynthesis. Proteins placed by automatic annotation (unreviewed entries).

Sub-pathway: L-serine from 3-phospho-D-glycerate
Step 1 of 3: phosphoglycerate dehydrogenase (EC 1.1.1.95); 2-oxoglutarate reductase (EC 1.1.1.399). Genes: E7Y31_02280 (A0A4S5EU00)
  (2R)-3-phosphoglycerate + NAD(+) = 3-phosphooxypyruvate + NADH + H(+) [RHEA:12641]
  (R)-2-hydroxyglutarate + NAD(+) = 2-oxoglutarate + NADH + H(+) [RHEA:49612]
Step 2 of 3: phosphoserine transaminase (EC 2.6.1.52). Genes: serC (E7Y31_08335, A0A4S5ER90)
  O-phospho-L-serine + 2-oxoglutarate = 3-phosphooxypyruvate + L-glutamate [RHEA:14329]
  4-(phosphooxy)-L-threonine + 2-oxoglutarate = (R)-3-hydroxy-2-oxo-4-phosphooxybutanoate + L-glutamate [RHEA:16573]
